AMP biosynthesis via de novo pathway in Galactobacter caseinivorans

Class: Purine metabolism. Proteins placed by automatic annotation (unreviewed entries).

Sub-pathway: AMP from IMP
Step 1 of 2: adenylosuccinate synthase (EC 6.3.4.4). Genes: purA (DWQ67_12080, A0A496PFM6), purA (DWQ67_05780, A0A496PJI4)
  IMP + L-aspartate + GTP = N(6)-(1,2-dicarboxyethyl)-AMP + GDP + phosphate + 2 H(+) [RHEA:15753]
Step 2 of 2: adenylosuccinate lyase (EC 4.3.2.2). Genes: DWQ67_09095 (A0A496PHY5)
  N(6)-(1,2-dicarboxyethyl)-AMP = fumarate + AMP [RHEA:16853]
  (2S)-2-[5-amino-1-(5-phospho-beta-D-ribosyl)imidazole-4-carboxamido]succinate = 5-amino-1-(5-phospho-beta-D-ribosyl)imidazole-4-carboxamide + fumarate [RHEA:23920]
